Glycolysis / Gluconeogenesis - Stieleria maiorica
KEGG pathway smam00010
Organism: Stieleria maiorica (Prokaryotes > Bacteria > Planctomycetota > Stieleria)
Projected from a reference pathway through KEGG orthologs, so not all of it need apply to this organism.
Class: Metabolism > Carbohydrate metabolism

Glycolysis (Embden-Meyerhof pathway), glucose => pyruvate (module M00001, complete in this genome):
1. alpha-D-Glucose => alpha-D-Glucose 6-phosphate. ATP + alpha-D-Glucose <=> ADP + alpha-D-Glucose 6-phosphate (R01786, EC 2.7.1.2). Catalysed by glucokinase: mak (Mal15_24680), glcK_1 (Mal15_43550), glcK_2 (Mal15_50410), glcK_3 (Mal15_65980).
2. alpha-D-Glucose 6-phosphate <=> D-Fructose 6-phosphate (R13199, EC 5.3.1.9). Catalysed by glucose-6-phosphate isomerase: pgi_1 (Mal15_06040).
3. D-Fructose 6-phosphate => D-Fructose 1,6-bisphosphate. ATP + D-Fructose 6-phosphate <=> ADP + D-Fructose 1,6-bisphosphate (R00756, EC 2.7.1.11). Catalysed by ATP-dependent phosphofructokinase / diphosphate-dependent phosphofructokinase: pfkA1_2 (Mal15_49720), pfkA1_1 (Mal15_08350).
4. D-Fructose 1,6-bisphosphate <=> Glycerone phosphate + D-Glyceraldehyde 3-phosphate (R01068, EC 4.1.2.13). Catalysed by fructose-bisphosphate aldolase, class II: fda (Mal15_09430); fructose-bisphosphate aldolase, class I: fbaB (Mal15_00630).
5. Glycerone phosphate <=> D-Glyceraldehyde 3-phosphate. D-Glyceraldehyde 3-phosphate <=> Glycerone phosphate (R01015, EC 5.3.1.1). Catalysed by triosephosphate isomerase (TIM): Mal15_47510.
6. D-Glyceraldehyde 3-phosphate <=> 3-Phospho-D-glyceroyl phosphate. D-Glyceraldehyde 3-phosphate + Orthophosphate + NAD+ <=> 3-Phospho-D-glyceroyl phosphate + NADH + H+ (R01061, EC 1.2.1.12). Catalysed by glyceraldehyde 3-phosphate dehydrogenase (phosphorylating): gapA (Mal15_49580).
7. 3-Phospho-D-glyceroyl phosphate <=> 3-Phospho-D-glycerate. ATP + 3-Phospho-D-glycerate <=> ADP + 3-Phospho-D-glyceroyl phosphate (R01512, EC 2.7.2.3). Catalysed by phosphoglycerate kinase: pgk (Mal15_03330).
8. 3-Phospho-D-glycerate <=> 2-Phospho-D-glycerate. 2-Phospho-D-glycerate <=> 3-Phospho-D-glycerate (R01518, EC 5.4.2.12). Catalysed by 2,3-bisphosphoglycerate-independent phosphoglycerate mutase: gpmI (Mal15_22520); 2,3-bisphosphoglycerate-independent phosphoglycerate mutase: Mal15_20760.
9. 2-Phospho-D-glycerate <=> Phosphoenolpyruvate. 2-Phospho-D-glycerate <=> Phosphoenolpyruvate + H2O (R00658, EC 4.2.1.11). Catalysed by enolase 1/2/3: eno (Mal15_27660).
10. Phosphoenolpyruvate => Pyruvate. ATP + Pyruvate <=> ADP + Phosphoenolpyruvate (R00200, EC 2.7.1.40). Catalysed by pyruvate kinase: pyk_1 (Mal15_47820), pyk_2 (Mal15_66030).

Pyruvate oxidation, pyruvate => acetyl-CoA (module M00307, complete in this genome):
1. Pyruvate + Thiamin diphosphate => 2-(alpha-Hydroxyethyl)thiamine diphosphate. Pyruvate + Thiamin diphosphate <=> 2-(alpha-Hydroxyethyl)thiamine diphosphate + CO2 (R00014, EC 1.2.4.1). Catalysed by pyruvate dehydrogenase E1 component: aceE_1 (Mal15_18710), aceE_2 (Mal15_33740).
2. 2-(alpha-Hydroxyethyl)thiamine diphosphate + Enzyme N6-(lipoyl)lysine <=> [Dihydrolipoyllysine-residue acetyltransferase] S-acetyldihydrolipoyllysine + Thiamin diphosphate (R03270, EC 1.2.4.1). Catalysed by pyruvate dehydrogenase E1 component: aceE_1, aceE_2.
3. [Dihydrolipoyllysine-residue acetyltransferase] S-acetyldihydrolipoyllysine <=> Acetyl-CoA + Enzyme N6-(dihydrolipoyl)lysine. Acetyl-CoA + Enzyme N6-(dihydrolipoyl)lysine <=> CoA + [Dihydrolipoyllysine-residue acetyltransferase] S-acetyldihydrolipoyllysine (R02569, EC 2.3.1.12). Catalysed by pyruvate dehydrogenase E2 component (dihydrolipoyllysine-residue acetyltransferase): pdhC_1 (Mal15_33750), pdhC_2 (Mal15_56490).
Alternative to steps 1-3: Pyruvate => Acetyl-CoA. Pyruvate + CoA + NAD+ <=> Acetyl-CoA + CO2 + NADH + H+ (R00209, EC 1.2.1.104). Catalysed by pyruvate dehydrogenase E1 component: aceE_1, aceE_2; dihydrolipoyl dehydrogenase: lpd_1 (Mal15_51930), lpdA (Mal15_52160); pyruvate dehydrogenase E2 component (dihydrolipoyllysine-residue acetyltransferase): pdhC_1, pdhC_2. Alternatively: 2 Reduced ferredoxin + Acetyl-CoA + CO2 + 2 H+ <=> 2 Oxidized ferredoxin + Pyruvate + CoA (R01196, EC 1.2.7.1, 1.2.7.11). Catalysed by 2-oxoglutarate/2-oxoacid ferredoxin oxidoreductase subunit alpha: korA (Mal15_26340); 2-oxoglutarate/2-oxoacid ferredoxin oxidoreductase subunit beta: korB (Mal15_26350); pyruvate-ferredoxin/flavodoxin oxidoreductase: nifJ (Mal15_42790). Alternatively: Pyruvate + CoA + Oxidized flavodoxin <=> Acetyl-CoA + CO2 + Reduced flavodoxin (R10866, EC 1.2.8.1). Catalysed by pyruvate-ferredoxin/flavodoxin oxidoreductase: nifJ.
4. Enzyme N6-(dihydrolipoyl)lysine <=> Enzyme N6-(lipoyl)lysine. Enzyme N6-(dihydrolipoyl)lysine + NAD+ <=> Enzyme N6-(lipoyl)lysine + NADH + H+ (R07618, EC 1.8.1.4). Catalysed by dihydrolipoyl dehydrogenase: lpd_1, lpdA.

Further reactions:
Oxaloacetate => Phosphoenolpyruvate. ATP + Oxaloacetate <=> ADP + Phosphoenolpyruvate + CO2 (R00341, EC 4.1.1.49). Catalysed by phosphoenolpyruvate carboxykinase (ATP): pckA (Mal15_04820).
alpha-D-Glucose <=> beta-D-Glucose (R01602, EC 5.1.3.3). Catalysed by aldose 1-epimerase: mro_1 (Mal15_12570), mro_2 (Mal15_30800), galM (Mal15_43350).
beta-D-Glucose => beta-D-Glucose 6-phosphate. ATP + beta-D-Glucose <=> ADP + beta-D-Glucose 6-phosphate (R01600, EC 2.7.1.2). Catalysed by glucokinase: mak, glcK_1, glcK_2, glcK_3.
alpha-D-Glucose 6-phosphate <=> beta-D-Glucose 6-phosphate (R02739, EC 5.3.1.9). Catalysed by glucose-6-phosphate isomerase: pgi_1.
alpha-D-Glucose 6-phosphate <=> beta-D-Fructose 6-phosphate (R02740, EC 5.3.1.9). Catalysed by glucose-6-phosphate isomerase: pgi_1.
D-Fructose 6-phosphate <=> D-Fructose 1,6-bisphosphate. Diphosphate + D-Fructose 6-phosphate <=> Orthophosphate + D-Fructose 1,6-bisphosphate (R00764, EC 2.7.1.90). Catalysed by diphosphate-dependent phosphofructokinase: pfp (Mal15_27130); ATP-dependent phosphofructokinase / diphosphate-dependent phosphofructokinase: pfkA1_2, pfkA1_1.
Pyruvate <=> Phosphoenolpyruvate. ATP + Pyruvate + H2O <=> AMP + Phosphoenolpyruvate + Orthophosphate (R00199, EC 2.7.9.2). Catalysed by pyruvate, water dikinase: ppsA (Mal15_58390).
Pyruvate <=> Phosphoenolpyruvate. ATP + Pyruvate + Orthophosphate <=> AMP + Phosphoenolpyruvate + Diphosphate (R00206, EC 2.7.9.1). Catalysed by pyruvate, orthophosphate dikinase: ppdK (Mal15_09550).
Acetate => Acetyl-CoA. ATP + Acetate + CoA <=> AMP + Diphosphate + Acetyl-CoA (R00235, EC 6.2.1.1). Catalysed by acetyl-CoA synthetase: acsA_1 (Mal15_31340).
Acetaldehyde <=> Acetate. Acetaldehyde + NAD+ + H2O <=> Acetate + NADH + H+ (R00710, EC 1.2.1.3). Catalysed by aldehyde dehydrogenase (NAD+): amnC_1 (Mal15_15970), puuC (Mal15_11260).
(S)-Lactate <=> Pyruvate. (S)-Lactate + NAD+ <=> Pyruvate + NADH + H+ (R00703, EC 1.1.1.27). Catalysed by L-lactate dehydrogenase: ldh (Mal15_46750).
Ethanol <=> Acetaldehyde. Ethanol + NADP+ <=> Acetaldehyde + NADPH + H+ (R00746, EC 1.1.1.2). Catalysed by alcohol/geraniol dehydrogenase (NADP+): ahr_1 (Mal15_29790), ahr_2 (Mal15_58630).
D-Glucose 1-phosphate <=> alpha-D-Glucose 6-phosphate (R00959, EC 5.4.2.2). Catalysed by phosphoglucomutase: pgm (Mal15_04210), pgcA (Mal15_10450).

Modules complete in this genome:
Glycolysis, core module involving three-carbon compounds (M00002)
Glycolysis (Embden-Meyerhof pathway), glucose => pyruvate (M00001)
Pyruvate oxidation, pyruvate => acetyl-CoA (M00307)
